Pathway: Pantothenate and CoA biosynthesis - Bacillus nitratireducens
KEGG pathway bnt00770
Organism: Bacillus nitratireducens (Prokaryotes > Bacteria > Bacilli > Bacillus)
Genes are placed on KEGG's reference pathway by orthology. The organism may not use every step.
Class: Metabolism > Metabolism of cofactors and vitamins

Pantothenate biosynthesis, valine/L-aspartate => pantothenate (module M00119, complete in this genome)
1. L-Valine <=> 3-Methyl-2-oxobutanoic acid. L-Valine + 2-Oxoglutarate <=> 3-Methyl-2-oxobutanoic acid + L-Glutamate (R01214, EC 2.6.1.42). Catalysed by branched-chain amino acid aminotransferase: ilvE (GSN03_07090), ilvE (GSN03_08980).
2. 3-Methyl-2-oxobutanoic acid => 2-Dehydropantoate. 5,10-Methylenetetrahydrofolate + 3-Methyl-2-oxobutanoic acid + H2O <=> Tetrahydrofolate + 2-Dehydropantoate (R01226, EC 2.1.2.11). Catalysed by 3-methyl-2-oxobutanoate hydroxymethyltransferase: panB (GSN03_07795).
3. 2-Dehydropantoate <=> (R)-Pantoate. (R)-Pantoate + NADP+ <=> 2-Dehydropantoate + NADPH + H+ (R02472, EC 1.1.1.169). Catalysed by 2-dehydropantoate 2-reductase: panE (GSN03_09180), panE (GSN03_18535).
4. New starting compound: L-Aspartate => beta-Alanine. L-Aspartate <=> beta-Alanine + CO2 (R00489, EC 4.1.1.11). Catalysed by aspartate 1-decarboxylase: panD (GSN03_07805).
5. (R)-Pantoate + beta-Alanine => Pantothenate. ATP + (R)-Pantoate + beta-Alanine <=> AMP + Diphosphate + Pantothenate (R02473, EC 6.3.2.1). Catalysed by pantoate--beta-alanine ligase: GSN03_07800.

Coenzyme A biosynthesis, pantothenate => CoA (module M00120, complete in this genome)
1. Pantothenate => D-4'-Phosphopantothenate. ATP + Pantothenate <=> ADP + D-4'-Phosphopantothenate (R03018, EC 2.7.1.33). Catalysed by type III pantothenate kinase: GSN03_00375; type II pantothenate kinase: coaW (GSN03_14030).
2. D-4'-Phosphopantothenate => (R)-4'-Phosphopantothenoyl-L-cysteine. CTP + D-4'-Phosphopantothenate + L-Cysteine <=> CMP + Diphosphate + (R)-4'-Phosphopantothenoyl-L-cysteine (R04231, EC 6.3.2.5). Catalysed by phosphopantothenoylcysteine decarboxylase / phosphopantothenate---cysteine ligase: coaBC (GSN03_18280).
3. (R)-4'-Phosphopantothenoyl-L-cysteine => Pantetheine 4'-phosphate. (R)-4'-Phosphopantothenoyl-L-cysteine <=> Pantetheine 4'-phosphate + CO2 (R03269, EC 4.1.1.36). Catalysed by phosphopantothenoylcysteine decarboxylase / phosphopantothenate---cysteine ligase: coaBC.
4. Pantetheine 4'-phosphate <=> Dephospho-CoA. ATP + Pantetheine 4'-phosphate <=> Diphosphate + Dephospho-CoA (R03035, EC 2.7.7.3). Catalysed by pantetheine-phosphate adenylyltransferase: coaD (GSN03_18580).
5. Dephospho-CoA => CoA. ATP + Dephospho-CoA <=> ADP + CoA (R00130, EC 2.7.1.24). Catalysed by dephospho-CoA kinase: coaE (GSN03_21780).

Further reactions
3-Aminopropanal => beta-Alanine. 3-Aminopropanal + NAD+ + H2O <=> beta-Alanine + NADH + H+ (R00904, EC 1.2.1.3). Catalysed by aldehyde dehydrogenase (NAD+): GSN03_06520, GSN03_13660, dhaS (GSN03_16805), GSN03_27000.
CoA + Apo-[acyl-carrier protein] => Acyl-carrier protein + Adenosine 3',5'-bisphosphate. CoA + Apo-[acyl-carrier protein] <=> Adenosine 3',5'-bisphosphate + Acyl-carrier protein (R01625, EC 2.7.8.7, 2.7.8.-). Catalysed by holo-[acyl-carrier protein] synthase: acpS (GSN03_01270); 4'-phosphopantetheinyl transferase: sfp (GSN03_11575).
Pyruvate => (S)-2-Acetolactate. (S)-2-Acetolactate + CO2 <=> 2 Pyruvate (R00226, EC 2.2.1.6). Catalysed by acetolactate synthase I/II/III large subunit: alsS (GSN03_04775), ilvB (GSN03_07095), ilvB (GSN03_08985); acetolactate synthase I/III small subunit: ilvN (GSN03_07100), GSN03_08990.
(S)-2-Acetolactate => (R)-2,3-Dihydroxy-3-methylbutanoate. (R)-2,3-Dihydroxy-3-methylbutanoate + NADP+ <=> (S)-2-Acetolactate + NADPH + H+ (R04439, EC 1.1.1.86). Catalysed by ketol-acid reductoisomerase: ilvC (GSN03_07105), ilvC (GSN03_08995).
(R)-2,3-Dihydroxy-3-methylbutanoate => 3-Methyl-2-oxobutanoic acid. (R)-2,3-Dihydroxy-3-methylbutanoate <=> 3-Methyl-2-oxobutanoic acid + H2O (R04441, EC 4.2.1.9). Catalysed by dihydroxy-acid dehydratase: ilvD (GSN03_09000).
Pantetheine => Pantetheine 4'-phosphate. ATP + Pantetheine <=> ADP + Pantetheine 4'-phosphate (R02971, EC 2.7.1.33). Catalysed by type III pantothenate kinase: GSN03_00375; type II pantothenate kinase: coaW.
N-((R)-Pantothenoyl)-L-cysteine => (R)-4'-Phosphopantothenoyl-L-cysteine. ATP + N-((R)-Pantothenoyl)-L-cysteine <=> ADP + (R)-4'-Phosphopantothenoyl-L-cysteine (R04391, EC 2.7.1.33). Catalysed by type III pantothenate kinase: GSN03_00375; type II pantothenate kinase: coaW.

Modules complete in this genome
Valine/isoleucine biosynthesis, pyruvate => valine / 2-oxobutanoate => isoleucine (M00019)
Pantothenate biosynthesis, valine/L-aspartate => pantothenate (M00119)
Coenzyme A biosynthesis, pantothenate => CoA (M00120)
